ABO blood group biosynthesis

Organism: Xenopus tropicalis
Source: Reactome R-XTR-9033807; GO: oligosaccharide biosynthetic process (GO:0009312)

Inferred computationally, by protein orthology, from the curated human pathway; names of forms and residue numbers follow that pathway's proteins.

Evidence (PubMed): 27599872, 9299444, 27834485, 9226185

Parent pathway: Blood group systems biosynthesis

Steps, following the curated links (steps without a link are placed after those that make their inputs):

Step 1: FUT2 transfers Fuc to Type 1 chains to form H antigen-sec
GDP-Fuc + Type 1 chain => GDP + O antigen
Compartment: Golgi lumen
Catalyst: FUT2 [Golgi membrane], galactoside 2-alpha-L-fucosyltransferase activity (EC 2.4.1.69)
Where:
  GDP-Fuc = GDP-beta-L-fucose(2-)
  Type 1 chain = beta-D-Gal-(1->3)-beta-D-GlcNAc-(1->3)-alpha-D-Gal-yl group
  O antigen = alpha-L-Fuc-(1->2)-beta-D-Gal-(1->3)-beta-D-GlcNAc-(1->3)-alpha-D-Gal-yl group
Evidence (PubMed): 9219535, 9299444, 7912436, 7876235
Leads on, in another pathway, to: FUT2 transfers Fuc to LeA to form LeB (in Lewis blood group biosynthesis)

Step 2: FUT1 transfers Fuc to Type 2 chains to form H antigen-RBC
GDP-Fuc + Type 2 chain => GDP + O antigen
Compartment: Golgi lumen
Catalyst: Homologues of FUT1 [Golgi membrane], fucosyltransferase activity (EC 2.4.1)
Where:
  Type 2 chain = alpha-D-Gal-(1->3)-alpha-D-GlcNAc-(1->4)-D-Gal-yl group
  Homologues of FUT1 = any of fut2, LOC100487812, FUT1
Evidence (PubMed): 9299444, 9226185, 2118655
Next: step 5, step 3
Leads on, in another pathway, to: FUT2 transfers Fuc to LeX to form LeY (in Lewis blood group biosynthesis)

Step 3: ABO-A:Mn2+ transfers GalNAc to H antigen-RBC to form A antigen-RBC
UDP-GalNAc + O antigen => A antigen + UDP
Compartment: Golgi lumen
Catalyst: ABO-A:Mn2+ [Golgi membrane], glycoprotein-fucosylgalactoside alpha-N-acetylgalactosaminyltransferase activity (EC 2.4.1.40)
Where:
  UDP-GalNAc = UDP-N-acetyl-D-galactosamine(2-)
  A antigen = alpha-D-GalNAc-(1->3)-[alpha-L-Fuc-(1->2)]-beta-D-Gal-(1->4)-beta-D-GlcNAc-(1->3)-alpha-D-Gal-yl group
  ABO-A:Mn2+ = complex of Mn2+, Homologues of ABO-A
  Homologues of ABO-A = any of ABO-A (LOC100491742), ABO-A (abo.4), ABO-A (LOC100488200), ABO-A (LOC100492744), ABO-A, ABO-A (abo.2)
Evidence (PubMed): 2333095, 10092863, 8631849, 17259183, 12198488, 18192272

Step 4: sABO-B:Mn2+ transfers Gal to H antigen-sec to form B antigen
O antigen + UDP-Gal => B antigen-sec + UDP
Compartment: extracellular region
Catalyst: sABO-B:Mn2+, fucosylgalactoside 3-alpha-galactosyltransferase activity (EC 2.4.1.37)
Where:
  UDP-Gal = UDP-alpha-D-galactose(2-)
  B antigen-sec = alpha-L-Fuc-(1->2)-[alpha-D-Gal-(1->3)]-beta-D-Gal-(1->3)-beta-D-GlcNAc-(1->3)-alpha-D-Gal-yl group
  sABO-B:Mn2+ = complex of Homologues of sABO-B, Mn2+
  Homologues of sABO-B = any of LOC100491742(54-354) {L-arginine 176 mutated, glycine 235 mutated, L-leucine 266 mutated, glycine 268 mutated}, abo.4(54-354) {L-arginine 176 mutated, glycine 235 mutated, L-leucine 266 mutated, glycine 268 mutated}, LOC100488200(54-354) {L-arginine 176 mutated, glycine 235 mutated, L-leucine 266 mutated, glycine 268 mutated}, LOC100492744(54-354) {L-arginine 176 mutated, glycine 235 mutated, L-leucine 266 mutated, glycine 268 mutated}, abo {L-arginine 176 mutated, glycine 235 mutated, L-leucine 266 mutated, glycine 268 mutated}, abo.2(54-354) {L-arginine 176 mutated, glycine 235 mutated, L-leucine 266 mutated, glycine 268 mutated}
Evidence (PubMed): 2333095, 8631849, 10092863, 17259183, 12198488, 18192272

Step 5: ABO-B:Mn2+ transfers Gal to H antigen-RBC to form B antigen-RBC
UDP-Gal + O antigen => UDP + B antigen
Compartment: Golgi lumen
Catalyst: ABO-B:Mn2+ [Golgi membrane], fucosylgalactoside 3-alpha-galactosyltransferase activity (EC 2.4.1.37)
Where:
  B antigen = alpha-D-Gal-(1->3)-[alpha-L-Fuc-(1->2)]-beta-D-Gal-(1->4)-beta-D-GlcNAc-(1->3)-alpha-D-Gal-yl group
  ABO-B:Mn2+ = complex of Homologues of ABO-B, Mn2+
  Homologues of ABO-B = any of LOC100491742(1-354) {L-arginine 176 mutated, glycine 235 mutated, L-leucine 266 mutated, glycine 268 mutated}, abo.4(1-354) {L-arginine 176 mutated, glycine 235 mutated, L-leucine 266 mutated, glycine 268 mutated}, LOC100488200(1-354) {L-arginine 176 mutated, glycine 235 mutated, L-leucine 266 mutated, glycine 268 mutated}, LOC100492744(1-354) {L-arginine 176 mutated, glycine 235 mutated, L-leucine 266 mutated, glycine 268 mutated}, ABO-B, abo.2(1-354) {L-arginine 176 mutated, glycine 235 mutated, L-leucine 266 mutated, glycine 268 mutated}
  ABO-B: with L-arginine 176 mutated, glycine 235 mutated, L-leucine 266 mutated, glycine 268 mutated
Evidence (PubMed): 2333095, 8631849, 10092863, 17259183, 12198488, 18192272

Step 6: sABO-A:Mn2+ transfers GalNAc to H antigen-sec to form A antigen-sec
O antigen + UDP-GalNAc => UDP + A antigen-sec
Compartment: extracellular region
Catalyst: sABO-A:Mn2+, glycoprotein-fucosylgalactoside alpha-N-acetylgalactosaminyltransferase activity (EC 2.4.1.40)
Where:
  A antigen-sec = alpha-L-Fuc-(1->2)-[alpha-D-GalNAc-(1->3)]-beta-D-Gal-(1->3)-beta-D-GlcNAc-(1->3)-alpha-D-Gal-yl group
  sABO-A:Mn2+ = complex of Homologues of sABO-A, Mn2+
  Homologues of sABO-A = any of sABO-A (LOC100491742), sABO-A (abo.4), sABO-A (LOC100488200), sABO-A (LOC100492744), sABO-A, sABO-A (abo.2)
Evidence (PubMed): 2333095, 10092863, 8631849, 17259183, 12198488, 18192272

Genes (9): LOC100487812, LOC100488200, LOC100491742, LOC100492744, abo, abo.2, abo.4, fut1, fut2